Tetrahydrofolate interconversion in Halobacillus litoralis

Class: One-carbon metabolism. Proteins placed by automatic annotation (unreviewed entries).

Member: glycine hydroxymethyltransferase (EC 2.1.2.1). Genes: glyA (HLI_14425, A0A410MF28), glyA (GLV98_08400, A0A845E1H9)
  (6R)-5,10-methylene-5,6,7,8-tetrahydrofolate + glycine + H2O = (6S)-5,6,7,8-tetrahydrofolate + L-serine [RHEA:15481]
Member: formate--tetrahydrofolate ligase (EC 6.3.4.3). Genes: fhs (HLI_00780, A0A410M7V6), fhs (GLV98_03465, A0A845E9T9)
  (6S)-5,6,7,8-tetrahydrofolate + formate + ATP = (6R)-10-formyltetrahydrofolate + ADP + phosphate [RHEA:20221]
Member: methylenetetrahydrofolate dehydrogenase (NADP(+)) (EC 1.5.1.5); methenyltetrahydrofolate cyclohydrolase (EC 3.5.4.9). Genes: folD (HLI_19465, A0A410MHW2)
  (6R)-5,10-methylene-5,6,7,8-tetrahydrofolate + NADP(+) = (6R)-5,10-methenyltetrahydrofolate + NADPH [RHEA:22812]
  (6R)-5,10-methenyltetrahydrofolate + H2O = (6R)-10-formyltetrahydrofolate + H(+) [RHEA:23700]
Member: methenyltetrahydrofolate cyclohydrolase (EC 3.5.4.9); methylenetetrahydrofolate dehydrogenase (NADP(+)) (EC 1.5.1.5). Genes: folD (GLV98_00855, A0A845E1B9)
  (6R)-5,10-methenyltetrahydrofolate + H2O = (6R)-10-formyltetrahydrofolate + H(+) [RHEA:23700]
  (6R)-5,10-methylene-5,6,7,8-tetrahydrofolate + NADP(+) = (6R)-5,10-methenyltetrahydrofolate + NADPH [RHEA:22812]
Other members. Genes: HLI_10240 (A0A410MCY7), GLV98_19295 (A0A845EKB0)
